Streptomycin biosynthesis in Erwinia sp. (strain Ejp617)
Subsystem of Path2Models BMID000000142661, a genome-scale metabolic model of Erwinia sp. (strain Ejp617). It holds 6 reactions and 6 genes.
The model assigns no subsystems; reactions are grouped by the KEGG pathway of their KEGG reaction, so a group may be only a fragment of its pathway. Arrows are two-way because the pipeline did not curate directions.

1. ATP:D-glucose 6-phosphotransferase (MNXR2720_i), EC 2.7.1.1, 2.7.1.2
   H(+) + beta-D-glucose 6-phosphate(2-) + ADP <=> ATP + D-glucopyranose  (intracellular)
   Genes: EJP617_35250
   KEGG R00299

2. 1D-myo-Inositol 3-phosphate phosphohydrolase (MNXR3546_i), EC 3.1.3.25
   H2O + 1D-myo-inositol 3-phosphate(2-) <=> myo-inositol + phosphate  (intracellular)
   Genes: EJP617_00630
   KEGG R01187

3. myo-Inositol:NAD+ 2-oxidoreductase (MNXR3109_i), EC 1.1.1.18
   H(+) + NADH(2-) + 2,4,6/3,5-pentahydroxycyclohexanone <=> myo-inositol + NAD(+)  (intracellular)
   Genes: EJP617_09790
   KEGG R01183

4. dTDPglucose 4,6-hydro-lyase (MNXR5009_i), EC 4.2.1.46
   H2O + dTDP-4-dehydro-6-deoxy-alpha-D-glucose <=> dTDP-alpha-D-glucose  (intracellular)
   Genes: EJP617_13870
   KEGG R06513

5. dTTP:alpha-D-glucose-1-phosphate thymidylyltransferase (MNXR31449_i), EC 2.7.7.24, 2.7.7.33
   H(+) + diphosphate(3-) + dTDP-alpha-D-glucose <=> H(+) + dTTP(3-) + alpha-D-glucose 1-phosphate(2-)  (intracellular)
   Genes: EJP617_13880
   KEGG R02328

6. alpha-D-Glucose 1-phosphate 1,6-phosphomutase (MNXR53829_i), EC 5.4.2.2, 5.4.2.5
   beta-D-glucose 6-phosphate(2-) <=> alpha-D-glucose 1-phosphate(2-)  (intracellular)
   Genes: EJP617_22730
   KEGG R08639

Genes: EJP617_35250, EJP617_00630, EJP617_13870, EJP617_13880, EJP617_22730, EJP617_09790